One subsystem of Chlorella Ohadii GEM (fayazsoleymani/c_ohadii_GEM), a genome-scale metabolic model of Chlorella ohadii: 13 reactions and 15 genes.

1. 10-formyltetrahydrofolate hydrolase;formyltetrahydrofolate deformylase, EC 3.5.1.10
   FORMYL-THF-GLU-N + H2O -> H+ + THF-GLU-N + formate  (mitochondrion)
   Genes: KAI7842471.1
   KEGG R00944

2. serine hydroxymethyltransferase;5,10-methylenetetrahydrofolate:glycine hydroxymethyltransferase
   THF-GLU-N + L-serine -> glycine + H2O + METHYLENE-THF-GLU-N  (mitochondrion)
   Genes: KAI7844416.1 or (KAI7836287.1 and KAI7846072.1) Closed in the default model.

3. serine hydroxymethyltransferase;5,10-methylenetetrahydrofolate:glycine hydroxymethyltransferase, EC 2.1.2.1
   glycine + H2O + METHYLENE-THF-GLU-N -> THF-GLU-N + L-serine  (mitochondrion)
   Genes: KAI7844416.1 or (KAI7836287.1 and KAI7846072.1)
   KEGG R00945

4. glycine decarboxylase;glycine cleavage complex;gcv system, EC 1.4.1.27
   METHYLENE-THF-GLU-N + ammonium + CO2 + NADH -> THF-GLU-N + glycine + NAD+  (mitochondrion)
   Genes: (KAI7835395.1 and KAI7843212.1 and KAI7843213.1) or KAI7846106.1
   KEGG R01221

5. 5-formyltetrahydrofolate cycloligase;5-formyltetrahydrofolate cyclo-ligase;5,10-methenyltetrahydrofolate synthetase, EC 6.3.3.2
   ATP + N5-Formyl-THF-Glu-N -> ADP + phosphate + 5-10-METHENYL-THF-GLU-N  (mitochondrion)
   Genes: KAI7841249.1
   KEGG R02301

6. NADP-dependent methylenetetrahydrofolate dehydrogenase;NADP+-dependent methylenetetrahydrofolate dehydrogenase;NADP-dependent methylene tetrahydrofolate dehydrogenase;5,10-methylenetetrahydrofolate:NADP+ oxidoreductase_mitochondrion
   NADPH + 5-10-METHENYL-THF-GLU-N -> NADP+ + METHYLENE-THF-GLU-N  (mitochondrion)
   Genes: KAI7845206.1

7. methenyltetrahydrofolate cyclohydrolase;methenyl tetrahydrofolate cyclohydrolase;5,10-methenyl-tetrahydropteroyl-[gamma-Glu] 5-hydrolase (decyclizing);5,10-methenyltetrahydrofolate 5-hydrolase (decyclizing)_mitochondrion
   FORMYL-THF-GLU-N + H+ -> H2O + 5-10-METHENYL-THF-GLU-N  (mitochondrion)
   Genes: KAI7845206.1

8. 5,10-methylenetetrahydrofolate reductase;methylene tetrahydrofolate reductase, EC 1.5.1.20
   METHYLENE-THF-GLU-N + NADH + H+ -> 5-METHYL-THF-GLU-N + NAD+  (cytoplasm)
   Genes: KAI7836906.1
   KEGG R07168

9. methionine synthase;cob(I)alamin-dependent methionine synthase, EC 2.1.1.13
   5-METHYL-THF-GLU-N + L-homocysteine -> THF-GLU-N + L-methionine  (cytoplasm)
   Genes: KAI7837900.1 or KAI7838967.1
   KEGG R00946

10. formate--tetrahydrofolate ligase;formyltetrahydrofolate synthetase;formate:tetrahydrofolate ligase;formate:tetrahydropteroylpolyglutamate ligase;formate-tetrahydrofolate ligase, EC 6.3.4.3
   formate + ATP + THF-GLU-N -> phosphate + ADP + FORMYL-THF-GLU-N  (cytoplasm)
   Genes: KAI7838192.1
   KEGG R00943

11. methenyltetrahydrofolate cyclohydrolase;methenyl tetrahydrofolate cyclohydrolase;5,10-methenyl-tetrahydropteroyl-[gamma-Glu] 5-hydrolase (decyclizing);5,10-methenyltetrahydrofolate 5-hydrolase (decyclizing)
   H+ + FORMYL-THF-GLU-N -> 5-10-METHENYL-THF-GLU-N + H2O  (cytoplasm)
   Genes: KAI7838192.1 and KAI7845704.1

12. NADP-dependent methylenetetrahydrofolate dehydrogenase;NADP+-dependent methylenetetrahydrofolate dehydrogenase;NADP-dependent methylene tetrahydrofolate dehydrogenase;5,10-methylenetetrahydrofolate:NADP+ oxidoreductase
   5-10-METHENYL-THF-GLU-N + NADPH -> METHYLENE-THF-GLU-N + NADP+  (cytoplasm)
   Genes: KAI7838192.1 and KAI7845704.1

13. serine hydroxymethyltransferase;5,10-methylenetetrahydrofolate:glycine hydroxymethyltransferase_cytoplasm
   L-serine + THF-GLU-N -> glycine + METHYLENE-THF-GLU-N + H2O  (cytoplasm)
   Genes: KAI7844416.1 or KAI7836287.1 Closed in the default model.

Genes: KAI7836906.1, KAI7838192.1, KAI7837900.1, KAI7838967.1, KAI7842471.1, KAI7841249.1, KAI7835395.1, KAI7843212.1, KAI7843213.1, KAI7846106.1, KAI7845704.1, KAI7844416.1, KAI7836287.1, KAI7846072.1, KAI7845206.1

Subsystem: folate transformations I